A KEGG organism pathway
Organism: Moellerella wisconsensis (Prokaryotes > Bacteria > Enterobacteria > Moellerella)
Projected from a reference pathway through KEGG orthologs, so not all of it need apply to this organism.

Reaction sequence 1
Step 1: UDP-N-acetyl-alpha-D-glucosamine => UDP-3-O-(3-hydroxytetradecanoyl)-N-acetylglucosamine. (3R)-3-Hydroxytetradecanoyl-[acyl-carrier protein] + UDP-N-acetyl-alpha-D-glucosamine <=> Acyl-carrier protein + UDP-3-O-(3-hydroxytetradecanoyl)-N-acetylglucosamine (R04567, EC 2.3.1.129). Catalysed by UDP-N-acetylglucosamine acyltransferase: lpxA (MNY66_02805).
Step 2: UDP-3-O-(3-hydroxytetradecanoyl)-N-acetylglucosamine => UDP-3-O-(3-hydroxytetradecanoyl)-D-glucosamine. UDP-3-O-(3-hydroxytetradecanoyl)-N-acetylglucosamine + H2O <=> UDP-3-O-(3-hydroxytetradecanoyl)-D-glucosamine + Acetate (R04587, EC 3.5.1.108). Catalysed by UDP-3-O-[3-hydroxymyristoyl] N-acetylglucosamine deacetylase: lpxC (MNY66_11210).
Step 3: UDP-3-O-(3-hydroxytetradecanoyl)-D-glucosamine => UDP-2,3-bis(3-hydroxytetradecanoyl)glucosamine. UDP-3-O-(3-hydroxytetradecanoyl)-D-glucosamine + (3R)-3-Hydroxytetradecanoyl-[acyl-carrier protein] <=> UDP-2,3-bis(3-hydroxytetradecanoyl)glucosamine + Acyl-carrier protein (R04550, EC 2.3.1.191). Catalysed by UDP-3-O-[3-hydroxymyristoyl] glucosamine N-acyltransferase: lpxD (MNY66_02795).
Step 4: UDP-2,3-bis(3-hydroxytetradecanoyl)glucosamine => Lipid X. UDP-2,3-bis(3-hydroxytetradecanoyl)glucosamine + H2O <=> UMP + Lipid X (R04549, EC 3.6.1.54). Catalysed by UDP-2,3-diacylglucosamine hydrolase: MNY66_12225.
Step 5: UDP-2,3-bis(3-hydroxytetradecanoyl)glucosamine + Lipid X => Lipid A disaccharide. UDP-2,3-bis(3-hydroxytetradecanoyl)glucosamine + Lipid X <=> UDP + Lipid A disaccharide (R04606, EC 2.4.1.182). Catalysed by lipid-A-disaccharide synthase: lpxB (MNY66_02810).
Step 6: Lipid A disaccharide => 2,3,2'3'-Tetrakis(3-hydroxytetradecanoyl)-D-glucosaminyl-1,6-beta-D-glucosamine 1,4'-bisphosphate. ATP + Lipid A disaccharide <=> ADP + 2,3,2'3'-Tetrakis(3-hydroxytetradecanoyl)-D-glucosaminyl-1,6-beta-D-glucosamine 1,4'-bisphosphate (R04657, EC 2.7.1.130). Catalysed by tetraacyldisaccharide 4'-kinase: lpxK (MNY66_05020).
Step 7: 2,3,2'3'-Tetrakis(3-hydroxytetradecanoyl)-D-glucosaminyl-1,6-beta-D-glucosamine 1,4'-bisphosphate => 3-Deoxy-D-manno-octulosonyl-lipid IV(A). 2,3,2'3'-Tetrakis(3-hydroxytetradecanoyl)-D-glucosaminyl-1,6-beta-D-glucosamine 1,4'-bisphosphate + CMP-3-deoxy-D-manno-octulosonate <=> 3-Deoxy-D-manno-octulosonyl-lipid IV(A) + CMP (R04658, EC 2.4.99.12). Catalysed by 3-deoxy-D-manno-octulosonic-acid transferase: waaA (MNY66_15530).
Step 8: 3-Deoxy-D-manno-octulosonyl-lipid IV(A) => KDO2-lipid IVA. 3-Deoxy-D-manno-octulosonyl-lipid IV(A) + CMP-3-deoxy-D-manno-octulosonate <=> KDO2-lipid IVA + CMP (R05074, EC 2.4.99.13). Catalysed by 3-deoxy-D-manno-octulosonic-acid transferase: waaA.
Step 9: KDO2-lipid IVA => Lauroyl-KDO2-lipid IV(A). Dodecanoyl-[acyl-carrier protein] + KDO2-lipid IVA <=> Lauroyl-KDO2-lipid IV(A) + Acyl-carrier protein (R05146, EC 2.3.1.241). Catalysed by Kdo2-lipid IVA lauroyltransferase/acyltransferase: MNY66_05695.
Step 10: Lauroyl-KDO2-lipid IV(A) => KDO2-lipid A. Tetradecanoyl-[acp] + Lauroyl-KDO2-lipid IV(A) <=> KDO2-lipid A + Acyl-carrier protein (R05075, EC 2.3.1.243). Catalysed by lauroyl-Kdo2-lipid IVA myristoyltransferase: lpxM (MNY66_07730).

Further reactions
Undecaprenyl phosphate alpha-L-Ara4N + 2,3,2'3'-Tetrakis(3-hydroxytetradecanoyl)-D-glucosaminyl-1,6-beta-D-glucosamine 1,4'-bisphosphate => Lipid IIA. Undecaprenyl phosphate alpha-L-Ara4N + 2,3,2'3'-Tetrakis(3-hydroxytetradecanoyl)-D-glucosaminyl-1,6-beta-D-glucosamine 1,4'-bisphosphate <=> Lipid IIA + di-trans,poly-cis-Undecaprenyl phosphate (R09773, EC 2.4.2.43). Catalysed by 4-amino-4-deoxy-L-arabinose transferase: arnT (MNY66_06905), arnT (MNY66_13895).
Lipid IIA => Lipid IIB. Palmitoylphosphatidylcholine + Lipid IIA <=> 2-Acyl-sn-glycero-3-phosphocholine + Lipid IIB (R12206, EC 2.3.1.251). Catalysed by lipid IVA palmitoyltransferase: pagP (MNY66_09030).
2,3,2'3'-Tetrakis(3-hydroxytetradecanoyl)-D-glucosaminyl-1,6-beta-D-glucosamine 1,4'-bisphosphate => Lipid IVB. Palmitoylphosphatidylcholine + 2,3,2'3'-Tetrakis(3-hydroxytetradecanoyl)-D-glucosaminyl-1,6-beta-D-glucosamine 1,4'-bisphosphate <=> 2-Acyl-sn-glycero-3-phosphocholine + Lipid IVB (R12187, EC 2.3.1.251). Catalysed by lipid IVA palmitoyltransferase: pagP.
Undecaprenyl phosphate alpha-L-Ara4N + Lipid IVB => Lipid IIB. Undecaprenyl phosphate alpha-L-Ara4N + Lipid IVB <=> Lipid IIB + di-trans,poly-cis-Undecaprenyl phosphate (R12207, EC 2.4.2.43). Catalysed by 4-amino-4-deoxy-L-arabinose transferase: arnT.
Deacyl-lipid IVA => Deacyl-lipid IVB. Palmitoylphosphatidylcholine + Deacyl-lipid IVA <=> 2-Acyl-sn-glycero-3-phosphocholine + Deacyl-lipid IVB (R12200, EC 2.3.1.251). Catalysed by lipid IVA palmitoyltransferase: pagP.
KDO2-lipid IVA => (9Z)-Hexadec-9-enoyl-KDO2-lipid IV(A). Hexadecenoyl-[acyl-carrier protein] + KDO2-lipid IVA <=> (9Z)-Hexadec-9-enoyl-KDO2-lipid IV(A) + Acyl-carrier protein (R10906, EC 2.3.1.242). Catalysed by KDO2-lipid IV(A) palmitoleoyltransferase: lpxL (MNY66_09615).
(9Z)-Hexadec-9-enoyl-KDO2-lipid IV(A) => Palmitoleoyl-myristoyl-KDO2-lipid A. Tetradecanoyl-[acp] + (9Z)-Hexadec-9-enoyl-KDO2-lipid IV(A) <=> Palmitoleoyl-myristoyl-KDO2-lipid A + Acyl-carrier protein (R12197, EC 2.3.1.243). Catalysed by lauroyl-Kdo2-lipid IVA myristoyltransferase: lpxM.
Undecaprenyl phosphate alpha-L-Ara4N + KDO2-lipid A => alpha-Kdo-(2->4)-alpha-Kdo-(2->6)-[4-P-L-Ara4N]-lipid A. KDO2-lipid A + Undecaprenyl phosphate alpha-L-Ara4N <=> alpha-Kdo-(2->4)-alpha-Kdo-(2->6)-[4-P-L-Ara4N]-lipid A + di-trans,poly-cis-Undecaprenyl phosphate (R09781, EC 2.4.2.43). Catalysed by 4-amino-4-deoxy-L-arabinose transferase: arnT.
KDO2-lipid A => PEtN-KDO2-lipid A. Phosphatidylethanolamine + KDO2-lipid A <=> 1,2-Diacyl-sn-glycerol + PEtN-KDO2-lipid A (R11204, EC 2.7.8.42). Catalysed by KDO II ethanolaminephosphotransferase: eptB (MNY66_00810).
KDO2-lipid A => C16-KDO2-lipid A. Palmitoylphosphatidylcholine + KDO2-lipid A <=> 2-Acyl-sn-glycero-3-phosphocholine + C16-KDO2-lipid A (R12211, EC 2.3.1.251). Catalysed by lipid IVA palmitoyltransferase: pagP.
D-Arabinose 5-phosphate => 3-Deoxy-D-manno-octulosonate 8-phosphate. 3-Deoxy-D-manno-octulosonate 8-phosphate + Orthophosphate <=> Phosphoenolpyruvate + D-Arabinose 5-phosphate + H2O (R03254, EC 2.5.1.55). Catalysed by 2-dehydro-3-deoxyphosphooctonate aldolase (KDO 8-P synthase): kdsA (MNY66_07495).
3-Deoxy-D-manno-octulosonate 8-phosphate => 3-Deoxy-D-manno-octulosonate. 3-Deoxy-D-manno-octulosonate 8-phosphate + H2O <=> 3-Deoxy-D-manno-octulosonate + Orthophosphate (R03350, EC 3.1.3.45). Catalysed by 3-deoxy-D-manno-octulosonate 8-phosphate phosphatase (KDO 8-P phosphatase): kdsC (MNY66_02135).
3-Deoxy-D-manno-octulosonate => CMP-3-deoxy-D-manno-octulosonate. CTP + 3-Deoxy-D-manno-octulosonate <=> Diphosphate + CMP-3-deoxy-D-manno-octulosonate (R03351, EC 2.7.7.38). Catalysed by 3-deoxy-manno-octulosonate cytidylyltransferase (CMP-KDO synthetase): kdsB (MNY66_05035).
Sedoheptulose 7-phosphate <=> D-glycero-beta-D-manno-Heptose 7-phosphate (R05645, EC 5.3.1.28). Catalysed by D-sedoheptulose 7-phosphate isomerase: MNY66_17770, lpcA (MNY66_03255).
D-glycero-beta-D-manno-Heptose 7-phosphate => D-glycero-beta-D-manno-Heptose 1,7-bisphosphate. ATP + D-glycero-beta-D-manno-Heptose 7-phosphate <=> ADP + D-glycero-beta-D-manno-Heptose 1,7-bisphosphate (R05646, EC 2.7.1.167). Catalysed by D-beta-D-heptose 7-phosphate kinase / D-beta-D-heptose 1-phosphate adenosyltransferase: hldE (MNY66_02410).
D-glycero-beta-D-manno-Heptose 1,7-bisphosphate => D-glycero-beta-D-manno-Heptose 1-phosphate. D-glycero-beta-D-manno-Heptose 1,7-bisphosphate + H2O <=> D-glycero-beta-D-manno-Heptose 1-phosphate + Orthophosphate (R05647, EC 3.1.3.82). Catalysed by D-glycero-D-manno-heptose 1,7-bisphosphate phosphatase: gmhB (MNY66_02880).
D-glycero-beta-D-manno-Heptose 1-phosphate => ADP-D-glycero-beta-D-manno-heptose. ATP + D-glycero-beta-D-manno-Heptose 1-phosphate <=> Diphosphate + ADP-D-glycero-beta-D-manno-heptose (R05644, EC 2.7.7.70). Catalysed by D-beta-D-heptose 7-phosphate kinase / D-beta-D-heptose 1-phosphate adenosyltransferase: hldE.
ADP-D-glycero-beta-D-manno-heptose <=> ADP-L-glycero-beta-D-manno-heptose (R05176, EC 5.1.3.20). Catalysed by ADP-L-glycero-D-manno-heptose 6-epimerase: rfaD (MNY66_15505).
Sedoheptulose 7-phosphate <=> D-glycero-alpha-D-manno-Heptose 7-phosphate (R09769, EC 5.3.1.28). Catalysed by D-sedoheptulose 7-phosphate isomerase: MNY66_17770, lpcA.
D-glycero-alpha-D-manno-Heptose 1,7-bisphosphate => D-glycero-alpha-D-manno-Heptose 1-phosphate. D-glycero-alpha-D-manno-Heptose 1,7-bisphosphate + H2O <=> D-glycero-alpha-D-manno-Heptose 1-phosphate + Orthophosphate (R09771, EC 3.1.3.83). Catalysed by D-glycero-D-manno-heptose 1,7-bisphosphate phosphatase: gmhB.
Octadecanoyl-[acyl-carrier protein] + H. pylori KDO2-lipid IVA <=> Stearoyl-KDO2-lipid IVA + Acyl-carrier protein (R12193, EC 2.3.1.-). Catalysed by Kdo2-lipid IVA lauroyltransferase/acyltransferase: MNY66_05695.
D-Arabinose 5-phosphate <=> D-Ribulose 5-phosphate (R01530, EC 5.3.1.13). Catalysed by arabinose-5-phosphate isomerase: kdsD (MNY66_02140).
3-Deoxy-D-manno-octulosonyl-lipid IV(A) + CMP-3-deoxy-D-manno-octulosonate <=> Di[3-deoxy-D-manno-octulosonyl]-lipid IV(A) + CMP (R06285, EC 2.4.99.13). Catalysed by 3-deoxy-D-manno-octulosonic-acid transferase: waaA.

Other genes on the map
rfaC (MNY66_15515): lipopolysaccharide heptosyltransferase RfaC [K02841; EC 2.4.99.23]
rfaF (MNY66_15510): ADP-heptose--LPS heptosyltransferase RfaF [K02843; EC 2.4.99.24]
rfaP (MNY66_15555): lipopolysaccharide core heptose(I) kinase RfaP [K02848; EC 2.7.1.235]
MNY66_12660: phosphoethanolamine transferase CptA [K19353; EC 2.7.8.-]
rfaQ (MNY66_15575): lipopolysaccharide core heptosyltransferase RfaQ [K02849; EC 2.4.99.25]
MNY66_13475: glycosyltransferase [K19354; EC 2.4.1.-]
MNY66_15625: lipopolysaccharide core biosynthesis protein [K02850; EC 2.7.1.-]
MNY66_15560: glycosyltransferase family 4 protein [K02844; EC 2.4.1.-]
MNY66_15545: lipopolysaccharide 1,2-glucosyltransferase [K03279; EC 2.4.1.58]
MNY66_15570: O-antigen ligase family protein [K02847; EC 2.4.99.26]

This pathway is Lipopolysaccharide biosynthesis - Moellerella wisconsensis.
KEGG pathway mwi00540
Class: Metabolism > Glycan biosynthesis and metabolism

Modules complete in this genome
KDO2-lipid A biosynthesis, Raetz pathway, LpxL-LpxM type (M00060)
